CMP-3-deoxy-D-manno-octulosonate biosynthesis in Candidatus Ornithobacterium hominis

Class: Nucleotide-sugar biosynthesis. Proteins placed by automatic annotation (unreviewed entries).

Sub-pathway: CMP-3-deoxy-D-manno-octulosonate from 3-deoxy-D-manno-octulosonate and CTP
Step 1 of 1: 3-deoxy-manno-octulosonate cytidylyltransferase (EC 2.7.7.38). Genes: kpsU (SAMEA104719789_00537, A0A383TW36)
  3-deoxy-alpha-D-manno-oct-2-ulosonate + CTP = CMP-3-deoxy-beta-D-manno-octulosonate + diphosphate [RHEA:23448]
